One subsystem of Gut microbiome atlas model msp_0761, a genome-scale metabolic model of unclassified Clostridiales 5 (metagenomic species pangenome msp_0761): 5 reactions.
The model file names no subsystems; reactions are grouped by the subsystem or pathway that their identifiers have in BiGG, VMH, KEGG or MetaCyc, so a group may be only a fragment of its pathway.

- H2O + Chloroacetic acid <=> H+ + Cl- + Glycolate in the cytosol. Chloroacetic acid halidohydrolase (EC 3.8.1.2, 3.8.1.3), no gene assigned.
- H2O + 1,3,4,6-Tetrachloro-1,4-cyclohexadiene <=> H+ + Cl- + 2,4,5-Trichloro-2,5-cyclohexadiene-1-ol in the cytosol. 1,3,4,6-Tetrachloro-1,4-cyclohexadiene chlorohydrolase (EC 3.8.1.5), no gene assigned.
- H2O + 2,4,5-Trichloro-2,5-cyclohexadiene-1-ol <=> H+ + Cl- + 2,5-Dichloro-2,5-cyclohexadiene-1,4-diol in the cytosol. rxn03671 (EC 3.8.1.5), no gene assigned.
- H2O + beta-BHC <=> H+ + Cl- + beta-2,3,4,5,6-Pentachlorocyclohexanol in the cytosol. beta-hexachlorocyclohexane halidohydrolase (EC 3.8.1.5), no gene assigned.
- H2O + beta-2,3,4,5,6-Pentachlorocyclohexanol <=> H+ + Cl- + beta-2,3,5,6-Tetrachloro-1,4-cyclohexanediol in the cytosol. beta-2,3,4,5,6-Pentachlorocyclohexanol halidohydrolase (EC 3.8.1.5), no gene assigned.

Subsystem: Chlorocyclohexane and chlorobenzene degradation